A KEGG organism pathway
Organism: Ciona intestinalis (yellow sea squirt) (Eukaryotes > Animals > other Chordates > Tunicates)
Projected from a reference pathway through KEGG orthologs, so not all of it need apply to this organism.

[Interactions and regulation (reference wiring, genes placed by orthology)]
100182407 [SEC13]/100185688 [SEC31] binds 100183335 [SEC23]/100181473 [SEC24]/100184298 [SEC24] and 100176818 [SAR1].
100183888 [PREB] activates 100176818 [SAR1].
100187389 [ERO1LB] activates 100182315 [PDIA1] group (100182315 [PDIA1], 108950166 [PDIA1], 100184179 [PDIA4], 100175296 [PDIA6], 100185741 [TXNDC5]).
101243120 [BCAP31] binds the complex of 100177374 [SSR1] group (100177374 [SSR1], 100180057 [SSR2], 100183290 [SSR3], 100176202 [SSR4]) + sec61g/100176997 [SEC61A]/100175466 [SEC61B].
101242599 [UBXN1_4]/100186306 [UBXN6]/100180229 [NSFL1C] binds 100187157 [VCP].
100183607 [NPLOC4] binds 100187157 [VCP] and 100177140 [UFD1].
113474014 [EIF2S1] activates atf4/5.
100178253 [ERN1] activates xbpa.
mapkk7 activates jnk.
100183575 [BCL2] inhibits 100179864 [BAX].

[Genes]
100183132: mannosyl-oligosaccharide glucosidase-like [K01228; EC 3.2.1.106]
100185200: mannosyl-oligosaccharide 1,2-alpha-mannosidase IA [K01230; EC 3.2.1.113]
100181653: peptide-N(4)-(N-acetyl-beta- glucosaminyl)asparagine amidase [K01456; EC 3.5.1.52]
100179864: apoptosis regulator BAX [K02159]
100183575: apoptosis regulator Bcl-2 [K02161]
100181511: S-phase kinase-associated protein 1 [K03094]
113474014: translation initiation factor 2 subunit 1 [K03237]
100187210: heat shock cognate 71 kDa protein [K03283]
hsp70 (619232): heat shock protein 70 [K03283]
100177902: cullin 1 [K03347]
100182516: RING-box protein 1 [K03868; EC 2.3.2.32]
100176019: heat shock protein HSP 90-beta [K04079]
atf4/5 (778545): cyclic AMP-dependent transcription factor ATF-4 [K04374]
mapkk7 (778674): mitogen-activated protein kinase kinase [K04431; EC 2.7.12.2]
jnk (778660): c-jun N-terminal kinase [K04440; EC 2.7.11.24]
100175472: ubiquilin-1 [K04523]
100184705: ubiquitin-conjugating enzyme E2 J2 [K04554; EC 2.3.2.23]
100182919: ubiquitin-conjugating enzyme E2 G2 [K04555; EC 2.3.2.23]
100176202: translocon-associated protein subunit delta-like [K04571]
100184247: neutral alpha-glucosidase AB-like isoform X2 [K05546; EC 3.2.1.207]
100175624: ubiquitin-conjugating enzyme E2-17 kDa [K06689; EC 2.3.2.23]
100183458: ubiquitin-conjugating enzyme E2-17 kDa [K06689; EC 2.3.2.23]
100183640: ubiquitin-conjugating enzyme E2-17 kDa-like [K06689; EC 2.3.2.23]
100185831: ubiquitin-conjugating enzyme E2-17 kDa [K06689; EC 2.3.2.23]
104266887: ubiquitin-conjugating enzyme E2 D3-like [K06689; EC 2.3.2.23]
100177361: dolichyl-diphosphooligosaccharide--protein glycosyltransferase subunit STT3A [K07151; EC 2.4.99.18]
100182725: dolichyl-diphosphooligosaccharide--protein glycosyltransferase subunit STT3B [K07151; EC 2.4.99.18]
sec61g (445686): protein transport protein Sec61 subunit gamma [K07342]
100184558: membrane-bound transcription factor site-2 protease isoform X1 [K07765; EC 3.4.24.85]
100176818: GTP-binding protein SAR1b [K07953; EC 3.6.5.-]
100177539: calnexin isoform X1 [K08054]
100179353: protein disulfide-isomerase A3 [K08056; EC 5.3.4.1]
100181856: calreticulin [K08057]
100181130: protein kinase C substrate 80K-H [K08288]
100177229: membrane-bound transcription factor site-1 protease [K08653; EC 3.4.21.112]
100178253: serine/threonine-protein kinase/endoribonuclease IRE1-like [K08852; EC 2.7.11.1, 3.1.26.-]
xbpa (778793): X box-binding protein 1 [K09027]
100175466: protein transport protein Sec61 subunit beta [K09481]
100186888: hypoxia up-regulated protein 1-like isoform X2 [K09486]
100187454: endoplasmin [K09487]
100186609: endoplasmic reticulum chaperone BiP-like [K09490; EC 5.6.1.10]
101242470: endoplasmic reticulum chaperone BiP [K09490; EC 5.6.1.10]
100186653: dnaJ homolog subfamily A member 1-like [K09502]
100179194: dnaJ homolog subfamily A member 2 [K09503]
100187478: dnaJ homolog subfamily B member 11-like [K09517]
100183931: dnaJ homolog subfamily C member 1 isoform X1 [K09521]
100180800: dnaJ homolog subfamily C member 3 [K09523]
100179098: dnaJ homolog subfamily C member 5 isoform X1 [K09525]
100179175: dnaJ homolog subfamily C member 10 isoform X2 [K09530; EC 1.8.4.-]
100179323: translocation protein SEC63 homolog [K09540]
100180287: uncharacterized protein LOC100180287 [K09555]
100183417: STIP1 homology and U box-containing protein 1 isoform X1 [K09561; EC 2.3.2.27]
100182315: protein disulfide-isomerase 2 isoform X5 [K09580; EC 5.3.4.1]
108950166: protein disulfide-isomerase 2-like [K09580; EC 5.3.4.1]
100184179: protein disulfide-isomerase A4-like isoform X1 [K09582; EC 5.3.4.1]
100175296: protein disulfide-isomerase A6-like [K09584; EC 5.3.4.1]
100176828: vesicular integral-membrane protein VIP36 [K10082]
494394: ER degradation enhancer, mannosidase alpha-like 1 [K10084]
100175549: ER degradation enhancer, mannosidase alpha-like 2 [K10085]
100179038: ER degradation enhancer, mannosidase alpha-like 3 [K10086]
104266204: protein OS-9 [K10088]
100182334: ubiquitin-conjugating enzyme E2 G1 [K10575; EC 2.3.2.23]
100176093: ubiquitin-conjugating enzyme E2 J1-like [K10578; EC 2.3.2.23]
100176662: ubiquitin conjugation factor E4 B isoform X1 [K10597; EC 2.3.2.27]
100182895: LOW QUALITY PROTEIN: E3 ubiquitin-protein ligase synoviolin A-like [K10601; EC 2.3.2.27]
100182897: E3 ubiquitin-protein ligase AMFR isoform X2 [K10636; EC 2.3.2.36]
100184259: E3 ubiquitin-protein ligase MARCH6 [K10661; EC 2.3.2.27]
100187366: LOW QUALITY PROTEIN: E3 ubiquitin-protein ligase RNF185-like [K10666; EC 2.3.2.27]
100179594: UV excision repair protein RAD23 [K10839]
100176997: protein transport protein Sec61 subunit alpha [K10956]
100187389: ERO1-like protein beta [K10976; EC 1.8.4.-]
100175110: Derlin-1 [K11519]
100183554: UDP-glucose:glycoprotein glucosyltransferase 1 isoform X2 [K11718; EC 2.4.1.-]
100178586: translocation protein SEC62 [K12275]
100181376: dolichyl-diphosphooligosaccharide---protein glycosyltransferase subunit 1 (ribophorin I) [K12666]
100176594: dolichyl-diphosphooligosaccharide---protein glycosyltransferase subunit 2 (ribophorin II) [K12667]
100186610: dolichyl-diphosphooligosaccharide---protein glycosyltransferase subunit DAD1/OST2 [K12668]
100178567: dolichyl-diphosphooligosaccharide---protein glycosyltransferase subunit DDOST/WBP1 [K12670]
100177374: translocon-associated protein subunit alpha [K13249]
100180057: translocon-associated protein subunit beta-like [K13250]
100183290: translocon-associated protein subunit gamma-like [K13251]
100187157: transitional endoplasmic reticulum ATPase [K13525]
100178793: ubiquitin thioesterase OTU1 [K13719; EC 3.1.2.-]
100185741: thioredoxin domain-containing protein 5 [K13984; EC 5.3.4.1]
100184155: Derlin-2/3 [K13989]
445756: ribosome-binding protein 1 [K14000]
100187181: nucleotide exchange factor SIL1 [K14001]
100183888: prolactin regulatory element-binding protein-like [K14003]
100182407: protein SEC13 homolog [K14004]
100185688: protein transport protein Sec31A isoform X1 [K14005]
100183335: protein transport protein Sec23A [K14006]
100181473: protein transport protein Sec24A isoform X2 [K14007]
100184298: protein transport protein Sec24C [K14007]
100179827: endoplasmic reticulum lectin 1 [K14008]
101243120: B-cell receptor-associated protein 31 [K14009]
tram1/2 (494421): translocating chain-associated membrane protein 1 [K14010]
100186306: UBX domain-containing protein 6 [K14011]
100180229: NSFL1 cofactor p47-like isoform X1 [K14012]
100183607: nuclear protein localization protein 4 [K14015]
100177140: ubiquitin fusion degradation protein 1 [K14016]
100181009: phospholipase A-2-activating protein [K14018]
100186442: wolfamin [K14020]
sels (100186840): selenoprotein S [K14025]
100184901: dolichyl-diphosphooligosaccharide---protein glycosyltransferase subunit MAGT1/TUSC3 [K19478]
100180827: endoplasmic reticulum mannosyl-oligosaccharide 1,2-alpha-mannosidase-like [K23741; EC 3.2.1.209]
101242599: UBX domain-containing protein 4 [K24348]
100186213: oligosaccharyltransferase complex subunit OSTC [K26501]
100178814: dolichyl-diphosphooligosaccharide--protein glycosyltransferase subunit KCP2 [K28202]

Name of this pathway: Protein processing in endoplasmic reticulum - Ciona intestinalis (yellow sea squirt)
KEGG pathway cin04141
Class: Genetic Information Processing > Folding, sorting and degradation

The endoplasmic reticulum (ER) is a subcellular organelle where proteins are folded with the help of lumenal chaperones. Newly synthesized peptides enter the ER via the sec61 pore and are glycosylated. Correctly folded proteins are packaged into transport vesicles that shuttle them to the Golgi complex. Misfolded proteins are retained within the ER lumen in complex with molecular chaperones. Proteins that are terminally misfolded bind to BiP and are directed toward degradation through the proteasome in a process called ER-associated degradation (ERAD). Accumulation of misfolded proteins in the ER causes ER stress and activates a signaling pathway called the unfolded protein response (UPR). In certain severe situations, however, the protective mechanisms activated by the UPR are not sufficient to restore normal ER function and cells die by apoptosis.
